Organism: Cercopithifilaria johnstoni. Proteins placed by automatic annotation (unreviewed entries).

Other members. Genes: CJOHNSTONI_LOCUS3051 (A0A8J2LQE3)

Pathway: glycerolipid metabolism (lipid metabolism) in Cercopithifilaria johnstoni.
